Organism: Mus musculus
Source: Rat Genome Database disease ontology annotations
Evidence codes: ISO sequence orthology

Genes annotated directly (1):
- Irf9 (interferon regulatory factor 9): ISO from ClinVar PMID:25741868 | susceptibility, ISO from OMIM

Disease: immunodeficiency 65
A primary immunodeficiency disease characterized by onset in early infancy of recurrent and severe viral infections, impaired cellular type I interferon response, and poor outcomes after vaccination with live attenuated vaccines that has material basis in homozygous or compound heterozygous mutation in the IRF9 gene on chromosome 14q12.
Identifier: DOID:0111978
Synonyms: IMD65; immunodeficiency 65, susceptibility to viral infections
Parent terms: is a autosomal recessive disease; is a primary immunodeficiency disease
